Organism: Dyadobacter jiangsuensis. Proteins placed by automatic annotation (unreviewed entries).

Sub-pathway: phenylpyruvate from prephenate
Step 1 of 1: prephenate dehydratase (EC 4.2.1.51); chorismate mutase (EC 5.4.99.5). Genes: CLV60_109322 (A0A2P8FYP0)
  prephenate + H(+) = 3-phenylpyruvate + CO2 + H2O [RHEA:21648]
  chorismate = prephenate [RHEA:13897]

Pathway: L-phenylalanine biosynthesis (amino-acid biosynthesis) in Dyadobacter jiangsuensis.
